One subsystem of EMBL GEMs Bacteroides paurosaccharolyticus JCM 15092, a genome-scale metabolic model of Bacteroides paurosaccharolyticus JCM 15092: 3 reactions and 3 genes.
The model file names no subsystems; reactions are grouped by the subsystem or pathway that their identifiers have in BiGG, VMH, KEGG or MetaCyc, so a group may be only a fragment of its pathway.

reaction | equation | compartment | EC | gene rule | PMID
Adenylate kinase (Inorganic triphosphate) | AMP + Inorganic triphosphate ⇌ ADP + Diphosphate | cytosol | 2.7.4.3 | WP_024994718.1 | -
CTP synthase  NH3 | ATP + Ammonium + UTP → ADP + CTP + 2 H+ + Phosphate | cytosol | 6.3.4.2 | WP_024993967.1 | -
5-Methylcytosine aminohydrolase | H+ + H2O + 5-Methylcytosine ⇌ Ammonium + Thymine | cytosol | 3.5.4.1 | WP_024994317.1 | -

Subsystem: Nucleotide Metabolism